# Mismatch repair - Fulvia fulva
KEGG pathway ffu03430
Organism: Fulvia fulva (Eukaryotes > Fungi > Ascomycetes > Dothideomycetes)
Derived from the reference map by orthology, which does not show that the pathway is active here.
Class: Genetic Information Processing > Replication and repair

[Genes]
CLAFUR5_00411: ATP-dependent DNA helicase srs2 [K03657; EC 5.6.2.4]
CLAFUR5_02465: Mismatch repair endonuclease PMS2 [K10858]
CLAFUR5_11551: DNA mismatch repair protein Mlh1 [K08734]
CLAFUR5_02015: DNA mismatch repair protein msh6 [K08737]
CLAFUR5_09392: DNA mismatch repair protein msh-2 [K08735]
CLAFUR5_12366: DNA mismatch repair protein MSH3 [K08736]
CLAFUR5_13733: DNA mismatch repair protein MLH3 [K08739]
CLAFUR5_00600: Replication factor C subunit 1 [K10754]
CLAFUR5_03647: Replication factor C subunit 4 [K10755]
CLAFUR5_07906: Replication factor C subunit 2 [K10755]
CLAFUR5_02060: Replication factor C subunit 5 [K10756]
CLAFUR5_06648: Replication factor C subunit 3 [K10756]
CLAFUR5_08152: Proliferating cell nuclear antigen [K04802]
CLAFUR5_12810: Exodeoxyribonuclease 1 [K10746; EC 3.1.-.-]
CLAFUR5_09807: Replication factor A protein 1 [K07466]
CLAFUR5_11041: Replication factor A protein 2 [K10739]
CLAFUR5_02807: Replication factor A protein 3 [K10740]
CLAFUR5_03510: DNA polymerase delta catalytic subunit [K02327; EC 2.7.7.7]
CLAFUR5_10931: DNA polymerase delta subunit 4 [K03505]
CLAFUR5_00223: DNA ligase 1 [K10747; EC 6.5.1.1, 6.5.1.6, 6.5.1.7]
